Starch and sucrose metabolism in Streptococcus pneumoniae 70585
Subsystem of AGORA2 Streptococcus pneumoniae 70585, a genome-scale metabolic model of Streptococcus pneumoniae 70585, version 2.01. It holds 20 reactions and 8 genes.

- Maltose + maltotriose → D-glucose + Maltotetraose in the cytosol. Amylomaltase (maltotriose) (EC 2.4.1.25), encoded by SP70585_RS10995.
- H2O + alpha-Methyl-D-glucoside ⇌ D-glucose + methanol in the cytosol. beta-glucosidase (methyl-alpha-D-glucoside) (EC 3.2.1.21), encoded by SP70585_RS10475 or SP70585_RS01605.
- H2O + beta-Methylglucoside ⇌ D-glucose + methanol in the cytosol. beta-glucosidase (EC 3.2.1.21), encoded by SP70585_RS10475 or SP70585_RS01605.
- Maltose + Maltotetraose → D-glucose + maltopentaose in the cytosol. Amylomaltase (maltotetraose) (EC 2.4.1.25), encoded by SP70585_RS10995.
- Maltose + maltopentaose → D-glucose + Maltohexaose in the cytosol. Amylomaltase (maltopentaose) (EC 2.4.1.25), encoded by SP70585_RS10995.
- Maltose + Maltohexaose → D-glucose + maltoheptaose in the cytosol. Amylomaltase (maltohexaose) (EC 2.4.1.25), encoded by SP70585_RS10995.
- maltoheptaose + phosphate ⇌ D-Glucose 1-phosphate + Maltohexaose in the cytosol. Maltodextrin phosphorylase (maltoheptaose) (EC 2.4.1.1), encoded by SP70585_RS10990.
- maltopentaose + phosphate ⇌ D-Glucose 1-phosphate + Maltotetraose in the cytosol. Maltodextrin phosphorylase (maltopentaose) (EC 2.4.1.1), encoded by SP70585_RS10990.
- Maltohexaose + phosphate ⇌ D-Glucose 1-phosphate + maltopentaose in the cytosol. Maltodextrin phosphorylase (maltohexaose) (EC 2.4.1.1), encoded by SP70585_RS10990.
- glycogen, structure 2 (glycogenin-1,6-{7[1,4-Glc], 4[1,4-Glc]}) + 8 H2O → 8 D-glucose + glycogen, structure 4 (glycogenin-1,6-{2[1,4-Glc], [1,4-Glc]}) in the extracellular space. Alpha-Amylase, Extracellular (Glygn2 -> Glygn4), no gene assigned.
- glycogen, structure 4 (glycogenin-1,6-{2[1,4-Glc], [1,4-Glc]}) + H2O → D-glucose + glycogen, structure 5 (glycogenin-2[1,4-Glc]) in the extracellular space. Oligo-1, 6-Glucosidase (Glygn4 -> Glygn5), Extracellular, no gene assigned.
- glycogen, structure 5 (glycogenin-2[1,4-Glc]) + H2O → Tyr-194 of apo-glycogenin protein (primer for glycogen synthesis) + Maltose in the extracellular space. Glucoamylase, Extracellular (Glygn5 -> Malt), no gene assigned.
- cellobiose + H2O → 2 D-glucose in the cytosol. 1,4-beta-D-Glucan glucohydrolase (EC 3.2.1.21), encoded by SP70585_RS10475 or SP70585_RS01605.
- H2O + Sucrose 6-phosphate → D-Fructose + D-Glucose 6-phosphate in the cytosol. beta-fructofuranosidase (EC 3.2.1.26), no gene assigned.
- ADP alpha-D-glucoside(2-) → ADP + Glycogen + H+ in the cytosol. glycogen synthase (ADPGlc) (EC 2.4.1.21), encoded by SP70585_RS05945.
- Glycogen + phosphate → D-Glucose 1-phosphate in the cytosol. glycogen phosphorylase, encoded by SP70585_RS10990.
- H2O + Maltose → 2 D-glucose in the cytosol. Alpha-Glucosidase (EC 3.2.1.20), encoded by SP70585_RS01845.
- H2O + Maltose 6-phosphate → D-Glucose 6-phosphate + D-glucose in the cytosol. maltose-6-phosphate hydrolase (EC 3.2.1.122), no gene assigned.
- Acetyl-CoA + Maltose ⇌ Acetyl-maltose + CoA in the cytosol. maltose O-acetyltransferase (EC 2.3.1.79), encoded by SP70585_RS08995.
- H2O + alpha,alpha-Trehalose 6-phosphate → D-Glucose 6-phosphate + D-glucose in the cytosol. trehalose-6-phosphate hydrolase (EC 3.2.1.93), encoded by SP70585_RS09630.

Genes: SP70585_RS10995, SP70585_RS10475, SP70585_RS01605, SP70585_RS10990, SP70585_RS05945, SP70585_RS01845, SP70585_RS08995, SP70585_RS09630